Protein homeostasis > ubiquitin-proteasome system > 26S proteasome > 20S core particle > beta-type components > component beta type-5
Brassica oleracea, MapMan bin assignment (PLAZA 5.0)

Identifier: 19.2.5.1.2.5
Parent bin: Protein homeostasis > ubiquitin-proteasome system > 26S proteasome > 20S core particle > beta-type components

Genes assigned to this bin (3):
- BolC5t29773H
- BolC8t52226H
- BolC8t49206H
